Organism: Xenorhabdus stockiae. Proteins placed by automatic annotation (unreviewed entries).

Sub-pathway: pyridoxal 5'-phosphate from pyridoxal
Step 1 of 1: pyridoxal kinase (EC 2.7.1.35). Genes: pdxY (Xsto_00680, A0A2D0KUC2)
  pyridoxal + ATP = pyridoxal 5'-phosphate + ADP + H(+) [RHEA:10224]

Sub-pathway: pyridoxal 5'-phosphate from pyridoxine 5'-phosphate
Step 1 of 1: pyridoxal 5'-phosphate synthase (EC 1.4.3.5). Genes: pdxH (Xsto_00682, A0A2D0KU98)
  pyridoxine 5'-phosphate + O2 = pyridoxal 5'-phosphate + H2O2 [RHEA:15149]
  pyridoxamine 5'-phosphate + O2 + H2O = pyridoxal 5'-phosphate + H2O2 + NH4(+) [RHEA:15817]

Pathway: pyridoxal 5'-phosphate salvage (cofactor metabolism) in Xenorhabdus stockiae.
